A KEGG organism pathway
Organism: Agromyces protaetiae (Prokaryotes > Bacteria > Actinomycetota > Agromyces)
The steps and any description are KEGG's general ones. This genome's genes are matched to them by orthology.
Only part of this genome's gene assignments is listed here.

[Reaction sequence 1 (genes listed for only part of it)]
Step 1: Chorismate <=> Isochorismate (R01717, EC 5.4.4.2). Catalysed by menaquinone-specific isochorismate synthase: ET445_01860.
Step 2: Isochorismate => 2-Succinyl-5-enolpyruvyl-6-hydroxy-3-cyclohexene-1-carboxylate. Isochorismate + 2-Oxoglutarate <=> 2-Succinyl-5-enolpyruvyl-6-hydroxy-3-cyclohexene-1-carboxylate + CO2 (R08165, EC 2.2.1.9). Catalysed by 2-succinyl-5-enolpyruvyl-6-hydroxy-3-cyclohexene-1-carboxylate synthase: menD (ET445_01870).
Step 3: 2-Succinyl-5-enolpyruvyl-6-hydroxy-3-cyclohexene-1-carboxylate => (1R,6R)-6-Hydroxy-2-succinylcyclohexa-2,4-diene-1-carboxylate. Reaction R08166.
Step 4: (1R,6R)-6-Hydroxy-2-succinylcyclohexa-2,4-diene-1-carboxylate => 2-Succinylbenzoate. 2-Succinylbenzoate + H2O <=> (1R,6R)-6-Hydroxy-2-succinylcyclohexa-2,4-diene-1-carboxylate (R04031, EC 4.2.1.113). Catalysed by o-succinylbenzoate synthase: ET445_01915, menC (ET445_09330), menC (ET445_16940).
Step 5: 2-Succinylbenzoate => 2-Succinylbenzoyl-CoA. ATP + 2-Succinylbenzoate + CoA <=> AMP + Diphosphate + 2-Succinylbenzoyl-CoA (R04030, EC 6.2.1.26). Catalysed by o-succinylbenzoate---CoA ligase: ET445_01890.
Step 6: 2-Succinylbenzoyl-CoA <=> 1,4-Dihydroxy-2-naphthoyl-CoA. 2-Succinylbenzoyl-CoA <=> 1,4-Dihydroxy-2-naphthoyl-CoA + H2O (R07263, EC 4.1.3.36). Catalysed by naphthoate synthase: ET445_01895.
Step 7: 1,4-Dihydroxy-2-naphthoyl-CoA => 1,4-Dihydroxy-2-naphthoate. 1,4-Dihydroxy-2-naphthoyl-CoA + H2O <=> 1,4-Dihydroxy-2-naphthoate + CoA (R07262, EC 3.1.2.28). Catalysed by 1,4-dihydroxy-2-naphthoyl-CoA hydrolase: ET445_05550.
Step 8: 1,4-Dihydroxy-2-naphthoate + all-trans-Polyprenyl diphosphate => Demethylmenaquinol. all-trans-Polyprenyl diphosphate + 1,4-Dihydroxy-2-naphthoate <=> Demethylmenaquinol + Diphosphate + CO2 (R10757, EC 2.5.1.74). Catalysed by 1,4-dihydroxy-2-naphthoate polyprenyltransferase: ET445_01885.
Step 9: Demethylmenaquinol => Menaquinol. Demethylmenaquinol + S-Adenosyl-L-methionine <=> Menaquinol + S-Adenosyl-L-homocysteine (R09736, EC 2.1.1.163). Catalysed by demethylmenaquinone methyltransferase / 2-methoxy-6-polyprenyl-1,4-benzoquinol methylase: ET445_01850.

[Further reactions]
2-Methoxy-6-all-trans-polyprenyl-1,4-benzoquinol => 5-Methoxy-2-methyl-3-(all-trans-polyprenyl)benzene-1,4-diol. S-Adenosyl-L-methionine + 2-Methoxy-6-all-trans-polyprenyl-1,4-benzoquinol <=> S-Adenosyl-L-homocysteine + 5-Methoxy-2-methyl-3-(all-trans-polyprenyl)benzene-1,4-diol (R09737, EC 2.1.1.201). Catalysed by demethylmenaquinone methyltransferase / 2-methoxy-6-polyprenyl-1,4-benzoquinol methylase: ET445_01850.
2-Polyprenyl-6-methoxy-1,4-benzoquinone + S-Adenosyl-L-methionine <=> 2-Polyprenyl-3-methyl-6-methoxy-1,4-benzoquinone + S-Adenosyl-L-homocysteine (R08774). Catalysed by demethylmenaquinone methyltransferase / 2-methoxy-6-polyprenyl-1,4-benzoquinol methylase: ET445_01850.

The pathway described above: Ubiquinone and other terpenoid-quinone biosynthesis - Agromyces protaetiae
KEGG pathway agf00130
Class: Metabolism > Metabolism of cofactors and vitamins
